Organism: Asparagus officinalis
Source: MapMan bin assignment (PLAZA 5.0)

Receptor protein (1):
evm.TU.AsparagusV1_07.3159.V1.1

Receptor protein (1):
evm.TU.AsparagusV1_01.2375.V1.1

MapMan bin: Phytohormone action > salicylic acid > perception and signal transduction
Identifier: 11.8.2
Parent bin: Phytohormone action > salicylic acid
Child terms with annotated genes: Phytohormone action > salicylic acid > perception and signal transduction > receptor protein (NPR3/4) (1); Phytohormone action > salicylic acid > perception and signal transduction > receptor protein (NPR1) (1)
